Ubiquinone and other terpenoid-quinone biosynthesis in Methylocystis hirsuta
Subsystem of Methylocystis_hirsuta (SergioBordel/ModelsMethanotrophs), a genome-scale metabolic model of Methylocystis hirsuta. It holds 12 reactions and 3 genes.
The model file names no subsystems; reactions are grouped by the subsystem or pathway that their identifiers have in BiGG, VMH, KEGG or MetaCyc, so a group may be only a fragment of its pathway.

- 4-Hydroxybenzoate + Solanesyl diphosphate ⇌ PPi + H+ + Nonaprenyl-4-hydroxybenzoate in the cytosol_0. solanesyl-diphosphate:4-hydroxybenzoate nonaprenyltransferase (EC 2.5.1.39), encoded by 369798.4.peg.2176.
- S-Adenosyl-L-methionine + 2-Octaprenyl-6-methoxy-1,4-benzoquinone → S-Adenosyl-homocysteine + H+ + 2-Octaprenyl-3-methyl-6-methoxy-1,4-benzoquinone in the cytosol_0. rxn03397_c0 (EC 2.1.1.201), no gene assigned.
- S-Adenosyl-L-methionine + 2-Octaprenyl-3-methyl-5-hydroxy-6-methoxy-1,4-benzoquinone ⇌ S-Adenosyl-homocysteine + H+ + Ubiquinone-8 in the cytosol_0. 3-demethylubiquinone-9 3-o-methyltransferase (EC 2.1.1.64), no gene assigned.
- S-Adenosyl-L-methionine + 2-Octaprenyl-6-hydroxyphenol ⇌ S-Adenosyl-homocysteine + H+ + 2-Octaprenyl-6-methoxyphenol in the cytosol_0. S adenosyl L methionine 3 all trans octaprenylbenzene 1 2 diol 2 O methyltransferase (EC 2.1.1.222), no gene assigned.
- NADPH + O2 + H+ + 2-Octaprenyl-3-methyl-6-methoxy-1,4-benzoquinone → H2O + NADP + 2-Octaprenyl-3-methyl-5-hydroxy-6-methoxy-1,4-benzoquinone in the cytosol_0. 2 Octaprenyl 3 methyl 6 methoxy 1 4 benzoquinone NADPH2 oxygen oxidoreductase (EC 1.14.13.-), no gene assigned.
- 2-Oxoglutarate + L-Tyrosine ⇌ L-Glutamate + p-hydroxyphenylpyruvate in the cytosol_0. L-Tyrosine:2-oxoglutarate aminotransferase (EC 2.6.1.1, 2.6.1.5, 2.6.1.57), no gene assigned.
- O2 + p-hydroxyphenylpyruvate ⇌ CO2 + Homogentisate in the cytosol_0. 4 Hydroxyphenylpyruvate oxygen oxidoreductase hydroxylating decarboxylating (EC 1.13.11.27), encoded by 369798.4.peg.3320.
- 4-Hydroxybenzoate + Farnesylfarnesylgeraniol → PPi + H+ + 3-Octaprenyl-4-hydroxybenzoate in the cytosol_0. all trans octaprenyl diphosphate 4 hydroxybenzoate 3 octaprenyltransferase (EC 2.5.1.-, 2.5.1.39), encoded by 369798.4.peg.2176.
- H+ + 3-Octaprenyl-4-hydroxybenzoate → CO2 + 2-Octaprenylphenol in the cytosol_0. 3 octaprenyl 4 hydroxybenzoate carboxy lyase (EC 4.1.1.-), no gene assigned.
- NADPH + O2 + H+ + 2-Octaprenylphenol → H2O + NADP + 2-Octaprenyl-6-hydroxyphenol in the cytosol_0. rxn03394 (EC 1.14.13.-), no gene assigned.
- H+ + Succinylbenzoyl-CoA → H2O + 1,4-Dihydroxy-2-naphthoyl-CoA in the cytosol_0. 4 2 carboxyphenyl 4 oxobutanoyl CoA dehydratase cyclizing (EC 4.1.3.36), encoded by 369798.4.peg.3329.
- Chorismate ⇌ Isochorismate in the cytosol_0. Chorismate hydroxymutase (EC 5.4.4.2, 5.4.99.6), no gene assigned.